Organism: Aspergillus brasiliensis CBS 101740. Proteins placed by automatic annotation (unreviewed entries).

Other members. Genes: ASPBRDRAFT_122303 (A0A1L9UNC6), ASPBRDRAFT_114959 (A0A1L9V3A7)

Pathway: L-lysine degradation via saccharopine pathway (amino-acid degradation) in Aspergillus brasiliensis CBS 101740.
